Organism: Melopsittacus undulatus. Proteins placed by automatic annotation (unreviewed entries).

Sub-pathway: (S)-lactate from pyruvate
Step 1 of 1: L-lactate dehydrogenase (EC 1.1.1.27). Genes: LOC101880869 (A0A8C6J916), LOC101869349 (A0A8C6N6B0)
  (S)-lactate + NAD(+) = pyruvate + NADH + H(+) [RHEA:23444]

Pathway: pyruvate fermentation to lactate (fermentation) in Melopsittacus undulatus.
